Ubiquinone biosynthesis in Syncephalis pseudoplumigaleata

Class: Cofactor biosynthesis. Proteins placed by automatic annotation (unreviewed entries).

Member: 2-methoxy-6-polyprenyl-1,4-benzoquinol methylase (EC 2.1.1.201). Genes: COQ5 (SYNPS1DRAFT_14132, A0A4P9Z2A3)
  a 2-methoxy-6-(all-trans-polyprenyl)benzene-1,4-diol + S-adenosyl-L-methionine = a 5-methoxy-2-methyl-3-(all-trans-polyprenyl)benzene-1,4-diol + S-adenosyl-L-homocysteine + H(+) [RHEA:28286]
Member: 3-demethoxyubiquinol 3-hydroxylase (EC 1.14.99.60). Genes: COQ7 (SYNPS1DRAFT_27278, A0A4P9Z3L7)
  a 5-methoxy-2-methyl-3-(all-trans-polyprenyl)benzene-1,4-diol + AH2 + O2 = a 3-demethylubiquinol + A + H2O [RHEA:50908]
